RNA biosynthesis > organelle machinery > RNA polymerase activities > plastid-encoded RNA polymerase (PEP) complex > essential co-factor components > lysine N-methyltransferase component PAP7/TAC14
Cucumis sativus, MapMan bin assignment (MapMan store resource 536)

Identifier: 15.6.1.2.2.7
Parent bin: RNA biosynthesis > organelle machinery > RNA polymerase activities > plastid-encoded RNA polymerase (PEP) complex > essential co-factor components

Genes assigned to this bin (1):
- csav3_1g010060
